Protein translocation > mitochondrion
Oryza sativa ssp. indica, MapMan bin assignment (PLAZA 5.0)

Identifier: 23.2
Parent bin: Protein translocation
Child terms with annotated genes: Protein translocation > mitochondrion > outer mitochondrion membrane TOM translocation system (7); Protein translocation > mitochondrion > outer mitochondrion membrane SAM insertion system (4); Protein translocation > mitochondrion > inner mitochondrion membrane TIM translocation system (16); Protein translocation > mitochondrion > inner mitochondrion membrane TIM22 insertion system (5); Protein translocation > mitochondrion > inner mitochondrion membrane presequence-dependent insertion system (2)

Protein translocation > mitochondrion > outer mitochondrion membrane TOM translocation system (7):
OsR498G0100654200.01, OsR498G0102593500.01, OsR498G0202903900.01, OsR498G0203861100.01, OsR498G0204797900.01, OsR498G0305852100.01, OsR498G1221924900.01

Protein translocation > mitochondrion > outer mitochondrion membrane SAM insertion system (4):
OsR498G1119292200.01, OsR498G0511020800.01, OsR498G0611686700.01, OsR498G1220798600.01

Protein translocation > mitochondrion > inner mitochondrion membrane TIM translocation system (16):
- OsR498G1018912900.01
- OsR498G0306207300.01
- OsR498G0409089600.01
- OsR498G0713391800.01
- OsR498G0204501000.01
- OsR498G0714086600.01
- OsR498G0102742400.01
- OsR498G0305116400.01
- OsR498G0714723800.01
- OsR498G0307140500.01
- OsR498G0916906100.01
- OsR498G0100203600.01
- OsR498G0713674800.01
- OsR498G0511173100.01
- OsR498G0204655300.01
- OsR498G0305595600.01

Protein translocation > mitochondrion > inner mitochondrion membrane TIM22 insertion system (5):
OsR498G0307301400.01 OsR498G0204538000.01 OsR498G0305752600.01 OsR498G0509588400.01 OsR498G1221911300.01

Protein translocation > mitochondrion > inner mitochondrion membrane presequence-dependent insertion system (2):
OsR498G0305121100.01, OsR498G1019058300.01
